# Folate transport and metabolism - Mariniflexile rhizosphaerae
KEGG pathway marf04981
Organism: Mariniflexile rhizosphaerae (Prokaryotes > Bacteria > Bacteroidota > Mariniflexile)
The steps and any description are KEGG's general ones. This genome's genes are matched to them by orthology.
Class: Organismal Systems > Digestive system

Genes
CJ739_1279: putative 5-formyltetrahydrofolate cyclo-ligase [K01934; EC 6.3.3.2]
CJ739_2084: Dihydrofolate reductase [K00287; EC 1.5.1.3]
CJ739_3763: Serine hydroxymethyltransferase [K00600; EC 2.1.2.1]
CJ739_2087: Thymidylate synthase 2 [K00560; EC 2.1.1.45]
CJ739_2133: Methionine synthase [K00548; EC 2.1.1.13]
CJ739_2134: Methionine synthase [K00548; EC 2.1.1.13]
